MapMan bin: Protein homeostasis > ubiquitin-proteasome system > ubiquitin-fold protein conjugation > SUMO conjugation (sumoylation) > ubiquitin-fold protein (SUMO)
Species: Elaeis guineensis
Database: MapMan bin assignment (PLAZA 5.0)
Identifier: 19.2.2.2.1
Parent bin: Protein homeostasis > ubiquitin-proteasome system > ubiquitin-fold protein conjugation > SUMO conjugation (sumoylation)

Genes assigned to this bin (3):
- p5.00_sc00061_p0053
- p5.00_sc00082_p0009
- p5.00_sc00157_p0005
